Biotin metabolism - Polynucleobacter yangtzensis
KEGG pathway pyt00780
Organism: Polynucleobacter yangtzensis (Prokaryotes > Bacteria > Betaproteobacteria > Polynucleobacter)
Projected from a reference pathway through KEGG orthologs, so not all of it need apply to this organism.
Class: Metabolism > Metabolism of cofactors and vitamins

Biotin (vitamin H or vitamin B7) is the essential cofactor of biotin-dependent carboxylases, such as pyruvate carboxylase and acetyl-CoA carboxylase. Mammals cannot synthesize biotin, while in bacteria, fungi, and plants it is synthesized from pimelate thioester through different pathways. In E. coli and many organisms, pimelate thioester is derived from malonyl-ACP. The pathway starts with the methylation to malonyl-ACP methyl ester, followed by the fatty acid chain elongation cycle to form pimeloyl-ACP methyl ester, which is then demethylated to form pimeloyl-ACP. Pimeloyl-ACP is converted to biotin through the final four steps in the biotin bicyclic ring assembly, which are conserved among biotin-producing organisms. In B. subtilis, biotin is derived from pimeloyl-ACP formed by oxidative cleavage of long-chain acyl-ACPs. Some bacteria synthesize biotin from pimeloyl-CoA derived from pimelate. Biotin is covalently attached to biotin-dependent carboxylase by biotin protein ligase, also known as holocarboxylase synthase in mammals, to form an active holocarboxylase. After degradation of the biotinylated carboxylase into biocytin, it is further degraded by biotinidase to release free biotin, which is recycled in holocarboxylase synthesis. Biotin is catabolized by beta-oxidation of the valeric acid side chain or oxidation of sulfur in the heterocyclic ring.

Biotin biosynthesis, pimeloyl-ACP/CoA => biotin (module M00123, complete in this genome)
(1) Pimeloyl-[acyl-carrier protein] => 8-Amino-7-oxononanoate. Pimeloyl-[acyl-carrier protein] + L-Alanine <=> 8-Amino-7-oxononanoate + Acyl-carrier protein + CO2 (R10124, EC 2.3.1.47). Catalysed by 8-amino-7-oxononanoate synthase: bioF (PKF023_01600).
(2) New starting compound: Pimeloyl-CoA => 8-Amino-7-oxononanoate. Pimeloyl-CoA + L-Alanine <=> 8-Amino-7-oxononanoate + CoA + CO2 (R03210, EC 2.3.1.47). Catalysed by 8-amino-7-oxononanoate synthase: bioF.
(3) 8-Amino-7-oxononanoate => 7,8-Diaminononanoate. S-Adenosyl-L-methionine + 8-Amino-7-oxononanoate <=> S-Adenosyl-4-methylthio-2-oxobutanoate + 7,8-Diaminononanoate (R03231, EC 2.6.1.62). Catalysed by adenosylmethionine---8-amino-7-oxononanoate aminotransferase: bioA (PKF023_01610).
(4) 7,8-Diaminononanoate => Dethiobiotin. ATP + 7,8-Diaminononanoate + CO2 <=> ADP + Orthophosphate + Dethiobiotin (R03182, EC 6.3.3.3). Catalysed by dethiobiotin synthetase: bioD (PKF023_01590).
(5) Dethiobiotin => Biotin. Dethiobiotin + Sulfur donor + 2 S-Adenosyl-L-methionine + 2 e- + 2 H+ <=> Biotin + 2 L-Methionine + 2 5'-Deoxyadenosine (R01078, EC 2.8.1.6). Catalysed by biotin synthase: bioB (PKF023_01620).

Pimeloyl-ACP biosynthesis, BioC-BioH pathway, malonyl-ACP => pimeloyl-ACP (module M00572, partly present)
(1) Malonyl-[acyl-carrier protein] => Malonyl-[acp] methyl ester. Reaction R09543. No gene is listed for this step.
(2) Malonyl-[acp] methyl ester => 3-Ketoglutaryl-[acp] methyl ester. Malonyl-[acp] methyl ester + Malonyl-[acyl-carrier protein] <=> 3-Ketoglutaryl-[acp] methyl ester + CO2 + Acyl-carrier protein (R10115, EC 2.3.1.179). Catalysed by 3-oxoacyl-[acyl-carrier-protein] synthase II: fabF (PKF023_04500).
(3) 3-Ketoglutaryl-[acp] methyl ester => 3-Hydroxyglutaryl-[acp] methyl ester. 3-Ketoglutaryl-[acp] methyl ester + NADPH + H+ <=> 3-Hydroxyglutaryl-[acp] methyl ester + NADP+ (R10116, EC 1.1.1.100). Catalysed by 3-oxoacyl-[acyl-carrier protein] reductase: PKF023_02230, PKF023_03540, fabG (PKF023_04480), PKF023_10690.
(4) 3-Hydroxyglutaryl-[acp] methyl ester => Enoylglutaryl-[acp] methyl ester. 3-Hydroxyglutaryl-[acp] methyl ester <=> Enoylglutaryl-[acp] methyl ester + H2O (R10117, EC 4.2.1.59). Catalysed by 3-hydroxyacyl-[acyl-carrier-protein] dehydratase: fabZ (PKF023_05740).
(5) Enoylglutaryl-[acp] methyl ester => Glutaryl-[acp] methyl ester. Enoylglutaryl-[acp] methyl ester + NADPH + H+ <=> Glutaryl-[acp] methyl ester + NADP+ (R10118, EC 1.3.1.10). Catalysed by enoyl-[acyl-carrier protein] reductase I: fabI (PKF023_11770).
(6) Glutaryl-[acp] methyl ester => 3-Ketopimeloyl-[acp] methyl ester. Glutaryl-[acp] methyl ester + Malonyl-[acyl-carrier protein] <=> 3-Ketopimeloyl-[acp] methyl ester + CO2 + Acyl-carrier protein (R10119, EC 2.3.1.179). Catalysed by 3-oxoacyl-[acyl-carrier-protein] synthase II: fabF.
(7) 3-Ketopimeloyl-[acp] methyl ester => 3-Hydroxypimeloyl-[acp] methyl ester. 3-Ketopimeloyl-[acp] methyl ester + NADPH + H+ <=> 3-Hydroxypimeloyl-[acp] methyl ester + NADP+ (R10120, EC 1.1.1.100). Catalysed by 3-oxoacyl-[acyl-carrier protein] reductase: PKF023_02230, PKF023_03540, fabG, PKF023_10690.
(8) 3-Hydroxypimeloyl-[acp] methyl ester => Enoylpimeloyl-[acp] methyl ester. 3-Hydroxypimeloyl-[acp] methyl ester <=> Enoylpimeloyl-[acp] methyl ester + H2O (R10121, EC 4.2.1.59). Catalysed by 3-hydroxyacyl-[acyl-carrier-protein] dehydratase: fabZ.
(9) Enoylpimeloyl-[acp] methyl ester => Pimeloyl-[acyl-carrier protein] methyl ester. Enoylpimeloyl-[acp] methyl ester + NADPH + H+ <=> Pimeloyl-[acyl-carrier protein] methyl ester + NADP+ (R10122, EC 1.3.1.10). Catalysed by enoyl-[acyl-carrier protein] reductase I: fabI.
(10) Pimeloyl-[acyl-carrier protein] methyl ester => Pimeloyl-[acyl-carrier protein]. Reaction R09725. No gene is listed for this step.

Further reactions
- 8-Amino-7-(carboxyamino)nonanoate => Dethiobiotin. 8-Amino-7-(carboxyamino)nonanoate + ATP <=> Dethiobiotin + ADP + Orthophosphate (R12934, EC 6.3.3.3). Catalysed by dethiobiotin synthetase: bioD.

Modules complete in this genome
- Biotin biosynthesis, pimeloyl-ACP/CoA => biotin (M00123)
